Protein biosynthesis > translation initiation > mRNA loading > eIF4F mRNA unwinding complex
Cardamine hirsuta, MapMan bin assignment (PLAZA 5.0)

Identifier: 17.4.2.3
Parent bin: Protein biosynthesis > translation initiation > mRNA loading
Child terms with annotated genes: Protein biosynthesis > translation initiation > mRNA loading > eIF4F mRNA unwinding complex > component eIF4E (2); Protein biosynthesis > translation initiation > mRNA loading > eIF4F mRNA unwinding complex > component eIF4G (1)

Protein biosynthesis > translation initiation > mRNA loading > eIF4F mRNA unwinding complex > component eIF4E (2):
- CARHR028940
- CARHR224810

Protein biosynthesis > translation initiation > mRNA loading > eIF4F mRNA unwinding complex > component eIF4G (1):
- CARHR170550
